L-leucine biosynthesis in Methanocaldococcus vulcanius M7

Class: Amino-acid biosynthesis. Proteins placed by automatic annotation (unreviewed entries).

Sub-pathway: L-leucine from 3-methyl-2-oxobutanoate
Step 2 of 4: 3-isopropylmalate dehydratase (EC 4.2.1.33). Genes: leuD (Metvu_0864, C9RGM0), leuC (Metvu_0932, C9RGT8), leuD (Metvu_1183, C9RHI9), leuC (Metvu_1303, C9RHV4)
  (2R,3S)-3-isopropylmalate = (2S)-2-isopropylmalate [RHEA:32287]
Step 4 of 4: branched-chain-amino-acid transaminase (EC 2.6.1.42). Genes: ilvE (Metvu_0605, C9RFW2)
  L-leucine + 2-oxoglutarate = 4-methyl-2-oxopentanoate + L-glutamate [RHEA:18321]
  L-valine + 2-oxoglutarate = 3-methyl-2-oxobutanoate + L-glutamate [RHEA:24813]
  L-isoleucine + 2-oxoglutarate = (S)-3-methyl-2-oxopentanoate + L-glutamate [RHEA:24801]
